DUMP biosynthesis in Chitinimonas arctica

Class: Pyrimidine metabolism. Proteins placed by automatic annotation (unreviewed entries).

Sub-pathway: dUMP from dCTP (dUTP route)
Step 1 of 2: dCTP deaminase (EC 3.5.4.13). Genes: dcd (FNU76_22705, A0A516SL97)
  dCTP + H2O + H(+) = dUTP + NH4(+) [RHEA:22680]
Step 2 of 2: dUTP diphosphatase (EC 3.6.1.23). Genes: dut (FNU76_21100, A0A516SKH0)
  dUTP + H2O = dUMP + diphosphate + H(+) [RHEA:10248]
